# Citrate cycle (TCA cycle) - Nocardioides faecalis
KEGG pathway nfc00020
Organism: Nocardioides faecalis (Prokaryotes > Bacteria > Actinomycetota > Nocardioides)
Derived from the reference map by orthology, which does not show that the pathway is active here.
Class: Metabolism > Carbohydrate metabolism

[Citrate cycle (TCA cycle, Krebs cycle) (module M00009, complete in this genome)]
1) Acetyl-CoA + Oxaloacetate <=> Citrate. Citrate + CoA <=> Acetyl-CoA + H2O + Oxaloacetate (R00351, EC 2.3.3.1). Catalysed by citrate synthase: KG111_02480, KG111_14850.
2) Citrate <=> Isocitrate. Citrate <=> cis-Aconitate + H2O (R01325, EC 4.2.1.3). Catalysed by aconitate hydratase A / 2-methylisocitrate dehydratase: acnA (KG111_10305). Then: Isocitrate <=> cis-Aconitate + H2O (R01900, EC 4.2.1.3). Catalysed by aconitate hydratase A / 2-methylisocitrate dehydratase: acnA. Alternatively: Citrate <=> Isocitrate (R01324, EC 4.2.1.3). Catalysed by aconitate hydratase A / 2-methylisocitrate dehydratase: acnA.
3) Isocitrate => 2-Oxoglutarate. Isocitrate + NADP+ <=> Oxalosuccinate + NADPH + H+ (R01899, EC 1.1.1.42). Catalysed by isocitrate dehydrogenase: KG111_14450. Then: Oxalosuccinate <=> 2-Oxoglutarate + CO2 (R00268, EC 1.1.1.42). Catalysed by isocitrate dehydrogenase: KG111_14450. Alternatively: Isocitrate + NADP+ <=> 2-Oxoglutarate + CO2 + NADPH + H+ (R00267, EC 1.1.1.42). Catalysed by isocitrate dehydrogenase: KG111_14450.
4) 2-Oxoglutarate + Enzyme N6-(lipoyl)lysine => [Dihydrolipoyllysine-residue succinyltransferase] S-succinyldihydrolipoyllysine. 2-Oxoglutarate + Thiamin diphosphate <=> 3-Carboxy-1-hydroxypropyl-ThPP + CO2 (R00621, EC 1.2.4.2). Catalysed by multifunctional 2-oxoglutarate metabolism enzyme: KG111_11645. Then: 3-Carboxy-1-hydroxypropyl-ThPP + Enzyme N6-(lipoyl)lysine <=> [Dihydrolipoyllysine-residue succinyltransferase] S-succinyldihydrolipoyllysine + Thiamin diphosphate (R03316, EC 1.2.4.2). Catalysed by multifunctional 2-oxoglutarate metabolism enzyme: KG111_11645. Alternatively: 2-Oxoglutarate + Enzyme N6-(lipoyl)lysine <=> [Dihydrolipoyllysine-residue succinyltransferase] S-succinyldihydrolipoyllysine + CO2 (R01700, EC 1.2.4.2). Catalysed by multifunctional 2-oxoglutarate metabolism enzyme: KG111_11645.
5) [Dihydrolipoyllysine-residue succinyltransferase] S-succinyldihydrolipoyllysine <=> Succinyl-CoA + Enzyme N6-(dihydrolipoyl)lysine. Succinyl-CoA + Enzyme N6-(dihydrolipoyl)lysine <=> CoA + [Dihydrolipoyllysine-residue succinyltransferase] S-succinyldihydrolipoyllysine (R02570, EC 2.3.1.61). Catalysed by multifunctional 2-oxoglutarate metabolism enzyme: KG111_11645.
6) Enzyme N6-(dihydrolipoyl)lysine <=> Enzyme N6-(lipoyl)lysine. Enzyme N6-(dihydrolipoyl)lysine + NAD+ <=> Enzyme N6-(lipoyl)lysine + NADH + H+ (R07618, EC 1.8.1.4). Catalysed by dihydrolipoyl dehydrogenase: lpdA (KG111_03830).
- Alternative to steps 4-5: 2-Oxoglutarate <=> Succinyl-CoA. 2 Reduced ferredoxin + Succinyl-CoA + CO2 + 2 H+ <=> 2 Oxidized ferredoxin + 2-Oxoglutarate + CoA (R01197, EC 1.2.7.11, 1.2.7.3). Catalysed by 2-oxoglutarate/2-oxoacid ferredoxin oxidoreductase subunit alpha: KG111_02120; 2-oxoglutarate/2-oxoacid ferredoxin oxidoreductase subunit beta: KG111_02115.
7) Succinyl-CoA <=> Succinate. ATP + Succinate + CoA <=> ADP + Orthophosphate + Succinyl-CoA (R00405, EC 6.2.1.5). Catalysed by succinyl-CoA synthetase alpha subunit: sucD (KG111_14510); succinyl-CoA synthetase beta subunit: sucC (KG111_14515). Alternatively: Succinyl-CoA + Acetate <=> Acetyl-CoA + Succinate (R10343, EC 2.8.3.18). Catalysed by succinyl-CoA:acetate CoA-transferase: KG111_06730.
8) Succinate <=> Fumarate. Quinone + Succinate <=> Hydroquinone + Fumarate (R02164, EC 1.3.5.1). Catalysed by succinate dehydrogenase flavoprotein subunit: KG111_14380; succinate dehydrogenase iron-sulfur subunit: KG111_14385; succinate dehydrogenase cytochrome b subunit: KG111_14375.
9) Fumarate <=> (S)-Malate. (S)-Malate <=> Fumarate + H2O (R01082, EC 4.2.1.2). Catalysed by fumarate hydratase, class I: KG111_14985; fumarate hydratase, class II: KG111_15000.
10) (S)-Malate => Oxaloacetate. (S)-Malate + NAD+ <=> Oxaloacetate + NADH + H+ (R00342, EC 1.1.1.37). Catalysed by malate dehydrogenase: KG111_14465. Alternatively: (S)-Malate + Quinone <=> Oxaloacetate + Hydroquinone (R00361, EC 1.1.5.4). Catalysed by malate dehydrogenase (quinone): KG111_07055.

[Pyruvate oxidation, pyruvate => acetyl-CoA (module M00307, complete in this genome)]
1) Pyruvate + Thiamin diphosphate => 2-(alpha-Hydroxyethyl)thiamine diphosphate. Pyruvate + Thiamin diphosphate <=> 2-(alpha-Hydroxyethyl)thiamine diphosphate + CO2 (R00014, EC 1.2.4.1). Catalysed by pyruvate dehydrogenase E1 component: aceE (KG111_06205).
2) 2-(alpha-Hydroxyethyl)thiamine diphosphate + Enzyme N6-(lipoyl)lysine <=> [Dihydrolipoyllysine-residue acetyltransferase] S-acetyldihydrolipoyllysine + Thiamin diphosphate (R03270, EC 1.2.4.1). Catalysed by pyruvate dehydrogenase E1 component: aceE.
3) [Dihydrolipoyllysine-residue acetyltransferase] S-acetyldihydrolipoyllysine <=> Acetyl-CoA + Enzyme N6-(dihydrolipoyl)lysine. Acetyl-CoA + Enzyme N6-(dihydrolipoyl)lysine <=> CoA + [Dihydrolipoyllysine-residue acetyltransferase] S-acetyldihydrolipoyllysine (R02569, EC 2.3.1.12). Catalysed by pyruvate dehydrogenase E2 component (dihydrolipoyllysine-residue acetyltransferase): sucB (KG111_07310).
- Alternative to steps 1-3: Pyruvate => Acetyl-CoA. Pyruvate + CoA + NAD+ <=> Acetyl-CoA + CO2 + NADH + H+ (R00209, EC 1.2.1.104). Catalysed by pyruvate dehydrogenase E1 component: aceE; dihydrolipoyl dehydrogenase: lpdA; pyruvate dehydrogenase E2 component (dihydrolipoyllysine-residue acetyltransferase): sucB. Alternatively: 2 Reduced ferredoxin + Acetyl-CoA + CO2 + 2 H+ <=> 2 Oxidized ferredoxin + Pyruvate + CoA (R01196, EC 1.2.7.11). Catalysed by 2-oxoglutarate/2-oxoacid ferredoxin oxidoreductase subunit alpha: KG111_02120; 2-oxoglutarate/2-oxoacid ferredoxin oxidoreductase subunit beta: KG111_02115.
4) Enzyme N6-(dihydrolipoyl)lysine <=> Enzyme N6-(lipoyl)lysine. Reaction R07618 (lpdA), as in step 6 of module M00009.

[Further reactions]
- Oxaloacetate => Phosphoenolpyruvate. GTP + Oxaloacetate <=> GDP + Phosphoenolpyruvate + CO2 (R00431, EC 4.1.1.32). Catalysed by phosphoenolpyruvate carboxykinase (GTP): KG111_17075.
- Oxaloacetate => Phosphoenolpyruvate. ITP + Oxaloacetate <=> IDP + Phosphoenolpyruvate + CO2 (R00726, EC 4.1.1.32). Catalysed by phosphoenolpyruvate carboxykinase (GTP): KG111_17075.
- Pyruvate => Oxaloacetate. ATP + Pyruvate + HCO3- <=> ADP + Orthophosphate + Oxaloacetate (R00344, EC 6.4.1.1). Catalysed by pyruvate carboxylase: KG111_17120.

[Modules complete in this genome]
- Citrate cycle, first carbon oxidation, oxaloacetate => 2-oxoglutarate (M00010)
- Citrate cycle, second carbon oxidation, 2-oxoglutarate => oxaloacetate (M00011)
- Gluconeogenesis, oxaloacetate => fructose-6P (M00003)
- Citrate cycle (TCA cycle, Krebs cycle) (M00009)
- Pyruvate oxidation, pyruvate => acetyl-CoA (M00307)
